Coenzyme A biosynthesis in Fastidiosipila sanguinis

Class: Cofactor biosynthesis. Proteins placed by automatic annotation (unreviewed entries).

Sub-pathway: CoA from (R)-pantothenate
Step 1 of 5: pantothenate kinase (EC 2.7.1.33). Genes: coaX (C5Q98_01620, A0A2S0KLU5)
  (R)-pantothenate + ATP = (R)-4'-phosphopantothenate + ADP + H(+) [RHEA:16373]
Step 3 of 5: phosphopantothenoylcysteine decarboxylase (EC 4.1.1.36); phosphopantothenate--cysteine ligase (CTP) (EC 6.3.2.5). Genes: coaBC (C5Q98_01615, A0A2S0KLX4)
  N-[(R)-4-phosphopantothenoyl]-L-cysteine + H(+) = (R)-4'-phosphopantetheine + CO2 [RHEA:16793]
  (R)-4'-phosphopantothenate + L-cysteine + CTP = N-[(R)-4-phosphopantothenoyl]-L-cysteine + CMP + diphosphate + H(+) [RHEA:19397]
Step 4 of 5: pantetheine-phosphate adenylyltransferase (EC 2.7.7.3). Genes: coaD (C5Q98_05405, A0A2S0KNT3)
  (R)-4'-phosphopantetheine + ATP + H(+) = 3'-dephospho-CoA + diphosphate [RHEA:19801]
Step 5 of 5: dephospho-CoA kinase (EC 2.7.1.24). Genes: coaE (C5Q98_03020, A0A2S0KMK4)
  3'-dephospho-CoA + ATP = ADP + CoA + H(+) [RHEA:18245]
